One subsystem of AGORA2 Lactobacillus acidipiscis ACA DC 1533, a genome-scale metabolic model of Lactobacillus acidipiscis ACA DC 1533, version 2.01: 12 reactions and 14 genes.
Reactions are grouped by the subsystem they have in other AGORA2 strains.

1. UDP-N-Acetylglucosamine Diphosphorylase, EC 2.7.7.23
   N-Acetyl-D-glucosamine 1-phosphate + H+ + UTP → Diphosphate + UDP-N-acetyl-alpha-D-glucosamine(2-)  (cytoplasm)
   Genes: Lacidipiscis_RS08340 and Lacidipiscis_RS08340

2. UDP-N-acetylglucosamine 2-epimerase, EC 5.1.3.14
   UDP-N-acetyl-alpha-D-glucosamine(2-) ⇌ UDP-N-acetyl-D-mannosamine  (cytoplasm)
   Genes: Lacidipiscis_RS02590

3. beta-1,4-N-acetylmannosaminyltransferase, EC 2.4.1.187
   UDP-N-acetyl-D-mannosamine + Undecaprenyl diphospho N-acetyl-glucosamine ⇌ N-Acetyl-beta-D-mannosaminyl-1,4-N-acetyl-D- glucosaminyldiphosphoundecaprenol + H+ + UDP  (cytoplasm)
   Genes: Lacidipiscis_RS10085

4. UDP-N-acetyl-D-glucosamine 2-epimerase (Hydrolysis), EC 3.2.1.183, 5.1.3.14, 5.1.3.7
   H2O + UDP-N-acetyl-alpha-D-glucosamine(2-) ⇌ N-acetyl-D-mannosamine + H+ + UDP  (cytoplasm)
   Genes: Lacidipiscis_RS02590

5. N-Acetyl-D-Mannosamine Kinase, EC 2.7.1.60
   N-acetyl-D-mannosamine + ATP → N-acetyl-D-mannosamine 6-phosphate(2-) + ADP + H+  (cytoplasm)
   Genes: Lacidipiscis_RS03995

6. N-acetylmannosamine 6-phosphate epimerase, EC 5.1.3.9
   N-acetyl-D-mannosamine 6-phosphate(2-) ⇌ N-acetyl-D-glucosamine 6-phosphate(2-)  (cytoplasm)
   Genes: Lacidipiscis_RS04750

7. N-Acetylglucosamine-6-Phosphate Deacetylase, EC 3.5.1.25
   N-acetyl-D-glucosamine 6-phosphate(2-) + H2O → Acetate + D-Glucosamine 6-phosphate  (cytoplasm)
   Genes: Lacidipiscis_RS00695

8. Glucosamine-6-Phosphate Deaminase, EC 3.5.99.6
   D-Glucosamine 6-phosphate + H2O → D-Fructose 6-phosphate + Ammonium  (cytoplasm)
   Genes: Lacidipiscis_RS00640 or Lacidipiscis_RS09485

9. Glutamine-Fructose-6-Phosphate Transaminase, EC 2.6.1.16
   D-Fructose 6-phosphate + L-glutamine → D-Glucosamine 6-phosphate + L-glutamate  (cytoplasm)
   Genes: Lacidipiscis_RS09480

10. UDP-N-Acetylglucosamine 4-Epimerase, EC 5.1.3.7
   UDP-N-acetyl-alpha-D-glucosamine(2-) ⇌ UDP-N-acetyl-D-galactosamine(2-)  (cytoplasm)
   Genes: Lacidipiscis_RS00605 or Lacidipiscis_RS10440

11. UDP-N-acetylglucosamine 1-carboxyvinyltransferase (EC 2.5.1.7)
   Phosphoenolpyruvate + UDP-N-acetyl-alpha-D-glucosamine(2-) ⇌ phosphate + UDP-N-acetyl-3-O-(1-carboxyvinyl)-D-glucosamine  (cytoplasm)
   Genes: Lacidipiscis_RS03170 or Lacidipiscis_RS11360

12. UDPgalactopyranose mutase, EC 5.4.99.9
   UDP-D-galactose(2-) → UDP-D-galacto-1,4-furanose  (cytoplasm)
   Genes: Lacidipiscis_RS02455

Subsystem: Aminosugar metabolism